A KEGG organism pathway
Organism: Streptococcus rubneri (Prokaryotes > Bacteria > Bacilli > Streptococcus)
Projected from a reference pathway through KEGG orthologs, so not all of it need apply to this organism.
Only part of this genome's gene assignments is listed here.

[Reaction sequence 1]
1. alpha-D-Glucose => alpha-D-Glucose 6-phosphate. ATP + alpha-D-Glucose <=> ADP + alpha-D-Glucose 6-phosphate (R01786, EC 2.7.1.2). Catalysed by glucokinase: LPB404_05910.
2. alpha-D-Glucose 6-phosphate <=> D-Fructose 6-phosphate (R13199, EC 5.3.1.9). Catalysed by glucose-6-phosphate isomerase: LPB404_00155.
3. D-Fructose 6-phosphate => D-Fructose 1,6-bisphosphate. ATP + D-Fructose 6-phosphate <=> ADP + D-Fructose 1,6-bisphosphate (R00756, EC 2.7.1.11). Catalysed by 6-phosphofructokinase 1: pfkA (LPB404_04470).
4. D-Fructose 1,6-bisphosphate <=> Glycerone phosphate + D-Glyceraldehyde 3-phosphate (R01068, EC 4.1.2.13). Catalysed by fructose-bisphosphate aldolase, class II: LPB404_02520.
5. Glycerone phosphate <=> D-Glyceraldehyde 3-phosphate. D-Glyceraldehyde 3-phosphate <=> Glycerone phosphate (R01015, EC 5.3.1.1). Catalysed by triosephosphate isomerase (TIM): tpiA (LPB404_07205).
6. D-Glyceraldehyde 3-phosphate <=> 3-Phospho-D-glyceroyl phosphate. D-Glyceraldehyde 3-phosphate + Orthophosphate + NAD+ <=> 3-Phospho-D-glyceroyl phosphate + NADH + H+ (R01061, EC 1.2.1.12). Catalysed by glyceraldehyde 3-phosphate dehydrogenase (phosphorylating): gap (LPB404_09550).
7. 3-Phospho-D-glyceroyl phosphate <=> 3-Phospho-D-glycerate. ATP + 3-Phospho-D-glycerate <=> ADP + 3-Phospho-D-glyceroyl phosphate (R01512, EC 2.7.2.3). Catalysed by phosphoglycerate kinase: LPB404_09545.
8. 3-Phospho-D-glycerate <=> 2-Phospho-D-glycerate. 2-Phospho-D-glycerate <=> 3-Phospho-D-glycerate (R01518, EC 5.4.2.11). Catalysed by 2,3-bisphosphoglycerate-dependent phosphoglycerate mutase: LPB404_03640.
9. 2-Phospho-D-glycerate <=> Phosphoenolpyruvate. 2-Phospho-D-glycerate <=> Phosphoenolpyruvate + H2O (R00658, EC 4.2.1.11). Catalysed by enolase 1/2/3: eno (LPB404_07095).
10. Phosphoenolpyruvate => Pyruvate. ATP + Pyruvate <=> ADP + Phosphoenolpyruvate (R00200, EC 2.7.1.40). Catalysed by pyruvate kinase: pyk (LPB404_04475).

[Reaction sequence 2]
1. Pyruvate + Thiamin diphosphate => 2-(alpha-Hydroxyethyl)thiamine diphosphate. Pyruvate + Thiamin diphosphate <=> 2-(alpha-Hydroxyethyl)thiamine diphosphate + CO2 (R00014, EC 1.2.4.1). Catalysed by pyruvate dehydrogenase E1 component subunit alpha: LPB404_05570; pyruvate dehydrogenase E1 component subunit beta: LPB404_05575.
2. 2-(alpha-Hydroxyethyl)thiamine diphosphate + Enzyme N6-(lipoyl)lysine <=> [Dihydrolipoyllysine-residue acetyltransferase] S-acetyldihydrolipoyllysine + Thiamin diphosphate (R03270, EC 1.2.4.1). Catalysed by pyruvate dehydrogenase E1 component subunit alpha: LPB404_05570; pyruvate dehydrogenase E1 component subunit beta: LPB404_05575.
3. [Dihydrolipoyllysine-residue acetyltransferase] S-acetyldihydrolipoyllysine <=> Acetyl-CoA + Enzyme N6-(dihydrolipoyl)lysine. Acetyl-CoA + Enzyme N6-(dihydrolipoyl)lysine <=> CoA + [Dihydrolipoyllysine-residue acetyltransferase] S-acetyldihydrolipoyllysine (R02569, EC 2.3.1.12). Catalysed by pyruvate dehydrogenase E2 component (dihydrolipoyllysine-residue acetyltransferase): LPB404_05580.
- Alternative to steps 1-3: Pyruvate => Acetyl-CoA. Pyruvate + CoA + NAD+ <=> Acetyl-CoA + CO2 + NADH + H+ (R00209, EC 1.2.1.104). Catalysed by pyruvate dehydrogenase E1 component subunit alpha: LPB404_05570; pyruvate dehydrogenase E1 component subunit beta: LPB404_05575; dihydrolipoyl dehydrogenase: lpdA (LPB404_05585); pyruvate dehydrogenase E2 component (dihydrolipoyllysine-residue acetyltransferase): LPB404_05580.
4. Enzyme N6-(dihydrolipoyl)lysine <=> Enzyme N6-(lipoyl)lysine. Enzyme N6-(dihydrolipoyl)lysine + NAD+ <=> Enzyme N6-(lipoyl)lysine + NADH + H+ (R07618, EC 1.8.1.4). Catalysed by dihydrolipoyl dehydrogenase: lpdA.

[Further reactions]
- alpha-D-Glucose <=> beta-D-Glucose (R01602, EC 5.1.3.3). Catalysed by aldose 1-epimerase: LPB404_01160.
- beta-D-Glucose => beta-D-Glucose 6-phosphate. ATP + beta-D-Glucose <=> ADP + beta-D-Glucose 6-phosphate (R01600, EC 2.7.1.2). Catalysed by glucokinase: LPB404_05910.
- alpha-D-Glucose 6-phosphate <=> beta-D-Glucose 6-phosphate (R02739, EC 5.3.1.9). Catalysed by glucose-6-phosphate isomerase: LPB404_00155.
- alpha-D-Glucose 6-phosphate <=> beta-D-Fructose 6-phosphate (R02740, EC 5.3.1.9). Catalysed by glucose-6-phosphate isomerase: LPB404_00155.
- (S)-Lactate <=> Pyruvate. (S)-Lactate + NAD+ <=> Pyruvate + NADH + H+ (R00703, EC 1.1.1.27). Catalysed by L-lactate dehydrogenase: LPB404_05375.
- Ethanol <=> Acetaldehyde. Ethanol + NAD+ <=> Acetaldehyde + NADH + H+ (R00754, EC 1.1.1.1). Catalysed by acetaldehyde dehydrogenase / alcohol dehydrogenase: adhE (LPB404_01190); alcohol dehydrogenase, propanol-preferring: adhP (LPB404_02905).
- D-Glucose 1-phosphate <=> alpha-D-Glucose 6-phosphate (R00959, EC 5.4.2.2). Catalysed by phosphoglucomutase: LPB404_05460.
- Salicin 6-phosphate => beta-D-Glucose 6-phosphate. Salicin 6-phosphate + H2O <=> Salicyl alcohol + beta-D-Glucose 6-phosphate (R05134, EC 3.2.1.86). Catalysed by 6-phospho-beta-glucosidase: LPB404_02340, LPB404_08870.
- Arbutin 6-phosphate => beta-D-Glucose 6-phosphate. Arbutin 6-phosphate + H2O <=> Hydroquinone + beta-D-Glucose 6-phosphate (R05133, EC 3.2.1.86). Catalysed by 6-phospho-beta-glucosidase: LPB404_02340, LPB404_08870.

Name of this pathway: Glycolysis / Gluconeogenesis - Streptococcus rubneri
KEGG pathway srun00010
Class: Metabolism > Carbohydrate metabolism

[Modules complete in this genome]
- Glycolysis, core module involving three-carbon compounds (M00002)
- Glycolysis (Embden-Meyerhof pathway), glucose => pyruvate (M00001)
- Pyruvate oxidation, pyruvate => acetyl-CoA (M00307)
